Organism: Allostigmatella aurantiaca. Proteins placed by automatic annotation (unreviewed entries).

Sub-pathway: D-alanine from L-alanine
Step 1 of 1: alanine racemase (EC 5.1.1.1). Genes: SAMN05444354_113119 (A0A1H7WPY5)
  L-alanine = D-alanine [RHEA:20249]

Pathway: D-alanine biosynthesis (amino-acid biosynthesis) in Allostigmatella aurantiaca.
